One subsystem of KBase model GCF_000015305.1, a genome-scale metabolic model of Mycolicibacterium vanbaalenii PYR-1: 7 reactions and 7 genes.
The model file names no subsystems; reactions are grouped by the subsystem or pathway that their identifiers have in BiGG, VMH, KEGG or MetaCyc, so a group may be only a fragment of its pathway.

- H2O + Inositol 1-phosphate => Phosphate + L-Inositol in the cytosol. 1D-myo-Inositol 1-phosphate phosphohydrolase (EC 3.1.3.25), encoded by MVAN_RS12355.
- Inositol 1-phosphate <=> D-glucose-6-phosphate in the cytosol. myo-Inositol-1-phosphate synthase, encoded by MVAN_RS30380.
- DKHP <=> Glycerone-phosphate + 3-Oxopropanoate in the cytosol. 2-Deoxy-5-keto-D-gluconic acid 6-phosphate Dihydroxyacetone phosphate-lyase (EC 4.1.2.29), encoded by MVAN_RS20125.
- H2O + Inositol 4-phosphate => Phosphate + L-Inositol in the cytosol. 1D-myo-Inositol 4-phosphate phosphohydrolase (EC 3.1.3.25), encoded by MVAN_RS12355.
- 2-Inosose => H2O + DKDI in the cytosol. 2,4,6/3,5-Pentahydroxycyclohexanone hydro-lyase (EC 4.2.1.44), encoded by MVAN_RS19890 and MVAN_RS01965.
- H2O + DKDI => H+ + 5-Deoxy glucuronic acid in the cytosol. 3D-(3,5/4)-Trihydroxycyclohexane-1,2-dione acylhydrolase (decyclizing) (EC 3.7.1.-, 3.7.1.22), encoded by MVAN_RS20135.
- 5-Deoxy glucuronic acid <=> DKH in the cytosol. 5-Deoxy-glucuranate isomerase (EC 5.3.1.-), encoded by MVAN_RS20130.

Subsystem: Inositol phosphate metabolism